MapMan bin: Protein biosynthesis > organelle machinery > mitochondrial ribosome > large ribosomal subunit proteome > component mtRPL21
Species: Carica papaya
Database: MapMan bin assignment (PLAZA 5.0)
Identifier: 17.7.1.1.20
Parent bin: Protein biosynthesis > organelle machinery > mitochondrial ribosome > large ribosomal subunit proteome

Genes assigned to this bin (1):
- Cpa.g.sc27.26
